Auxin signalling

Organism: Hordeum vulgare
Source: Plant Reactome R-HVU-5608118; GO: auxin-activated signaling pathway (GO:0009734)

Inferred computationally, by protein orthology, from the curated rice pathway; names of forms and residue numbers follow that pathway's proteins.

Part of: Hormone signaling, transport, and metabolism; Regulation of seed size

Steps (the source gives no order; links and order are inferred where one step's product is used by another):

Step 1: IAA/ABP1
IAA + LOC123395705 -> IAA/ABP1
Compartment: plasma membrane
Where:
  IAA = indole-3-acetic acid
  IAA/ABP1 = complex of LOC123395705, IAA
Followed by: step 2

Step 2: IAA/ABP1/SKU5_CBP1
IAA/ABP1 + SKU5_CBP1 -> IAA/ABP1/SKU5_CBP1
Compartment: plasma membrane
Where:
  SKU5_CBP1 = any of LOC123433959, LOC123409836, LOC123408708
  IAA/ABP1/SKU5_CBP1 = complex of IAA/ABP1, SKU5_CBP1
Followed by: step 3

Step 3: IAA/ABP release
IAA/ABP1/SKU5_CBP1 [plasma membrane] -> IAA/ABP1 [cytosol]
Followed by: step 5

Step 4: Clathrin-mediated endocytosis of PIN protein
PIN [plasma membrane] -> PIN protein [endosome]
Where:
  PIN = any of LOC123402189, HORVU.MOREX.r3.4HG0356750, LOC123409789, LOC123443962, Homologues of PIN 9/5 (LOC_OS01G58860), Homologues of PIN3b (LOC_OS05G50140)
  Homologues of PIN 9/5 (LOC_OS01G58860) = any of LOC123413594, LOC123440385
  Homologues of PIN3b (LOC_OS05G50140) = any of LOC123451451, LOC123445679
  PIN protein = any of LOC123402189, HORVU.MOREX.r3.4HG0356750, LOC123409789, LOC123443962, Homologues of PIN 9/5 (LOC_OS01G58860), Homologues of PIN3b (LOC_OS05G50140)
Followed by: step 5

Step 5: IAA efflux
IAA/ABP1 [cytosol] + PIN protein [endosome] -> LOC123395705 [cytosol] + PIN/IAA [cytosol]
Where:
  PIN/IAA = complex of PIN protein, IAA
Followed by: step 6

Step 6: IAA efflux into nucleus
PIN/IAA [cytosol] -> IAA [nucleoplasm]
Followed by: step 7

Step 7: TIRI-IAA-AUX/IAA interaction (Auxin binds TIR1 and Aux/IAA)
IAA + AUX/IAA protein + TIR1/AFB like -> TIR1-IAA-AUX/IAA complex
Compartment: nucleoplasm
Where:
  AUX/IAA protein = any of LOC123412454, LOC123407080, LOC123411181, LOC123405979, LOC123452146, LOC123452176, LOC123449979, LOC123442908, LOC123451189, LOC123443261, LOC123395806, LOC123444098, LOC123407056, LOC123406160
  TIR1/AFB like = any of LOC123449659, LOC123425454, LOC123399694, LOC123426568, Homologues of AFB like (LOC_Os02g52230)
  Homologues of AFB like (LOC_Os02g52230) = any of HORVU.MOREX.r3.4HG0344800, LOC123401012, HORVU.MOREX.r3.4HG0408520
  TIR1-IAA-AUX/IAA complex = complex of AUX/IAA protein, TIR1/AFB like, IAA
Followed by: step 8

Step 8: Ubiquitination and degradation of AUX/IAA
Inputs: TIR1-IAA-AUX/IAA complex
Compartment: nucleoplasm

Step 9: ARF inactivation by AUX/IAA
ARF + AUX/IAA protein -> AUX/IAA-ARF complex
Compartment: nucleoplasm
Where:
  ARF = any of LOC123431291, LOC123408114, LOC123412954, HORVU.MOREX.r3.7HG0661920, LOC123450253, LOC123447192, LOC123431332, LOC123428407, LOC123428010, LOC123444433, Homologues of auxin response factor (LOC_OS01G70270), LOC123426793
  Homologues of auxin response factor (LOC_OS01G70270) = any of LOC123445313, LOC123445343
  AUX/IAA-ARF complex = complex of ARF, AUX/IAA protein

Step 10: ROP activation
ROP-GDP (LOC_Os02g02840-GDP) -> ROP-GTP (LOC_Os02g02840-GTP)
Compartment: cytosol
Activated by: LOC123448743
Where:
  ROP-GDP (LOC_Os02g02840-GDP) = complex of LOC123402167, GDP
  ROP-GTP (LOC_Os02g02840-GTP) = complex of LOC123402167, GTP

Members (48): HORVU.MOREX.r3.4HG0344800, HORVU.MOREX.r3.4HG0356750, HORVU.MOREX.r3.4HG0408520, HORVU.MOREX.r3.7HG0661920, LOC123395705, LOC123395806, LOC123399694, LOC123401012, LOC123402167, LOC123402189, LOC123405979, LOC123406160, LOC123407056, LOC123407080, LOC123408114, LOC123408708, LOC123409789, LOC123409836, LOC123411181, LOC123412454, LOC123412954, LOC123413594, LOC123425454, LOC123426568, LOC123426793, LOC123428010, LOC123428407, LOC123431291, LOC123431332, LOC123433959, LOC123440385, LOC123442908, LOC123443261, LOC123443962, LOC123444098, LOC123444433, LOC123445313, LOC123445343, LOC123445679, LOC123447192, LOC123448743, LOC123449659, LOC123449979, LOC123450253, LOC123451189, LOC123451451, LOC123452146, LOC123452176